# Pseudomonas sp. R84

Carbohydrate-active enzymes of this genome, by CAZy family (locus or protein name [GenBank protein]).
Taxonomy ID: 1573712
Lineage: cellular organisms; Bacteria; Pseudomonadati; Pseudomonadota; Gammaproteobacteria; Pseudomonadales; Pseudomonadaceae; Pseudomonas; unclassified Pseudomonas
Glycoside Hydrolases (GH) in 37 proteins; GlycosylTransferases (GT) in 54 proteins; Polysaccharide Lyases (PL) in 3 proteins; Carbohydrate Esterases (CE) in 4 proteins; Auxiliary Activitys (AA) in 1 proteins; Carbohydrate-Binding Modules (CBM) in 8 proteins

GH3 (2): PspR84_07105 [QHC94417.1]; PspR84_19920 [QHC96813.1]
GH13 (4): PspR84_14075 [QHC95720.1]; PspR84_14135 [QHC95732.1]; PspR84_23570 [QHC97491.1]; PspR84_14080 [QHC95721.1]
GH15 (1): PspR84_09980 [QHC94960.1]
GH16 (1): PspR84_14555 [QHC95809.1]
GH17 (1): PspR84_08705 [QHC94723.1]
GH17+GT2 (1): PspR84_06060 [QHC94215.1]
GH18 (1): PspR84_18250 [QHC96496.1]
GH19 (1): PspR84_06485 [QHC94299.1]
GH23 (4): PspR84_19990 [QHC96826.1]; PspR84_10810 [QHC95109.1]; PspR84_05615 [QHC94127.1]; PspR84_20705 [QHC96958.1]
GH23+CBM50+CBM50 (1): PspR84_12495 [QHC95428.1]
GH24 (1): PspR84_01700 [QHC93393.1]
GH28 (1): PspR84_10675 [QHC95083.1]
GH32 (1): PspR84_15395 [QHC98736.1]
GH50 (1): PspR84_06785 [QHC94356.1]
GH73 (1): PspR84_08225 [QHC94628.1]
GH77 (1): PspR84_14140 [QHC95733.1]
GH102 (1): PspR84_27310 [QHC98187.1]
GH103 (2): PspR84_25655 [QHC97879.1]; PspR84_25620 [QHC97872.1]
GH104 (1): PspR84_17235 [QHC98752.1]
GH186 (2): PspR84_02160 [QHC98650.1]; PspR84_05805 (MdoD) [QHC94165.1]
GHnc (4): PspR84_19785 [QHC96786.1]; PspR84_16250 [QHC96122.1]; PspR84_21325 [QHC97077.1]; PspR84_25650 [QHC97878.1]
GT2 (14): PspR84_14105 [QHC95726.1]; PspR84_08285 [QHC94639.1]; PspR84_07545 [QHC94499.1]; PspR84_02165 [QHC93481.1]; PspR84_02675 [QHC93580.1]; PspR84_11010 [QHC95149.1]; PspR84_02465 [QHC93538.1]; PspR84_00920 [QHC93243.1]; PspR84_20880 [QHC96989.1]; PspR84_20810 [QHC98775.1]; PspR84_15465 [QHC95978.1]; PspR84_05410 [QHC94086.1]; PspR84_14570 [QHC95812.1]; PspR84_11015 [QHC95150.1]
GT2+GT2+GT4 (1): PspR84_08240 [QHC94631.1]
GT2+GT4 (1): PspR84_20845 [QHC96982.1]
GT2+GTnc (1): PspR84_07535 [QHC98680.1]
GT4 (13): PspR84_19770 [QHC96783.1]; PspR84_29505 [QHC98602.1]; PspR84_14580 [QHC95814.1]; PspR84_22770 [QHC98788.1]; PspR84_29535 [QHC98608.1]; PspR84_29540 [QHC98609.1]; PspR84_29500 [QHC98601.1]; PspR84_11025 [QHC95152.1]; PspR84_29545 [QHC98610.1]; PspR84_02640 [QHC93573.1]; PspR84_07375 [QHC94468.1]; PspR84_14585 [QHC95815.1]; PspR84_05050 [QHC94019.1]
GT5 (1): PspR84_14150 [QHC95735.1]
GT9 (2): PspR84_02630 [QHC93571.1]; PspR84_02635 [QHC93572.1]
GT19 (1): PspR84_06180 [QHC94238.1]
GT26 (1): PspR84_14590 [QHC95816.1]
GT28 (1): PspR84_24035 [QHC97575.1]
GT30 (1): PspR84_02750 [QHC93595.1]
GT35 (1): PspR84_02040 [QHC93457.1]
GT44 (2): PspR84_03380 [QHC93711.1]; PspR84_03375 [QHC93710.1]
GT51 (3): PspR84_02315 [QHC93510.1]; PspR84_27610 [QHC98244.1]; PspR84_24770 [QHC97710.1]
GT83 (1): PspR84_15480 [QHC95981.1]
GT104 (1): PspR84_20605 [QHC96938.1]
GT119 (2): PspR84_24040 [QHC97576.1]; PspR84_25660 [QHC98803.1]
GT121 (1): PspR84_11020 [QHC95151.1]
GTnc (2): PspR84_08310 [QHC94644.1]; PspR84_16200 [QHC96113.1]
PL1 (1): PspR84_10610 [QHC95071.1]
PL5 (1): PspR84_05380 (AlgL) [QHC94081.1]
PL7 (1): PspR84_27220 [QHC98171.1]
CE4 (1): PspR84_09235 [QHC94821.1]
CE4+GH153 (1): PspR84_00915 (PgaB) [QHC93242.1]
CE9 (1): PspR84_05650 [QHC94134.1]
CE11 (1): PspR84_24005 [QHC97569.1]
AA10 (1): PspR84_18255 [QHC96497.1]
CBM48+GH13 (3): PspR84_14125 [QHC95730.1]; PspR84_14145 [QHC95734.1]; PspR84_14085 [QHC95722.1]
CBM50 (4): PspR84_00155 [QHC93103.1]; PspR84_02900 [QHC93624.1]; PspR84_01440 [QHC93344.1]; PspR84_06265 [QHC94255.1]